A KEGG organism pathway
Organism: Dermatophilus congolensis (Prokaryotes > Bacteria > Actinomycetota > Dermatophilus)
Derived from the reference map by orthology, which does not show that the pathway is active here.

[Reactions]
  L-Asparagine => L-Aspartate. L-Asparagine + H2O <=> L-Aspartate + Ammonia (R00485, EC 3.5.1.1). Catalysed by L-asparaginase: ansA (SAMEA4475696_2112).
  3-Cyano-L-alanine => gamma-Glutamyl-beta-cyanoalanine. 3-Cyano-L-alanine + L-Glutamate <=> gamma-Glutamyl-beta-cyanoalanine + H2O (R03970, EC 2.3.2.2). Catalysed by gamma-glutamyltranspeptidase / glutathione hydrolase: ggt_1 (SAMEA4475696_0973), ggt_2 (SAMEA4475696_1831).
  3-Aminopropiononitrile => gamma-Glutamyl-beta-aminopropiononitrile. 3-Aminopropiononitrile + L-Glutamate <=> gamma-Glutamyl-beta-aminopropiononitrile + H2O (R03971, EC 2.3.2.2). Catalysed by gamma-glutamyltranspeptidase / glutathione hydrolase: ggt_1, ggt_2.
  Glycine <=> L-Serine. 5,10-Methylenetetrahydrofolate + Glycine + H2O <=> Tetrahydrofolate + L-Serine (R00945, EC 2.1.2.1). Catalysed by glycine hydroxymethyltransferase: glyA (SAMEA4475696_1013).

Name of this pathway: Cyanoamino acid metabolism - Dermatophilus congolensis
KEGG pathway dco00460
Class: Metabolism > Metabolism of other amino acids
